Pathway: altered extracellular signal-regulated Raf/Mek/Erk signaling pathway
Species: Canis lupus familiaris
Database: Rat Genome Database Pathway Ontology annotations
Description: A Raf/Mek/Erk signaling pathway that deviates from what its normal course should be. Aberrant Raf/Mek/Erk signaling has been implicated in many types of cancer.
Identifier: PW:0000602
Parent terms: is a the extracellular signal-regulated Raf/Mek/Erk signaling pathway; is a altered mitogen activated protein kinase pathway
Evidence codes: ISO sequence orthology

Genes annotated directly (4):
- BRAF (B-Raf proto-oncogene, serine/threonine kinase): ISO PMID:17126425
- KRAS (KRAS proto-oncogene, GTPase): ISO PMID:16112461
- MAP2K1 (mitogen-activated protein kinase kinase 1): ISO PMID:20951313
- RAF1 (Raf-1 proto-oncogene, serine/threonine kinase): ISO PMID:17126425
